# Lysine biosynthesis - Aeromicrobium duanguangcaii
KEGG pathway adb00300
Organism: Aeromicrobium duanguangcaii (Prokaryotes > Bacteria > Actinomycetota > Aeromicrobium)
Genes are placed on KEGG's reference pathway by orthology. The organism may not use every step.
Only part of this genome's gene assignments is listed here.
Class: Metabolism > Amino acid metabolism

Lysine biosynthesis, succinyl-DAP pathway, aspartate => lysine (module M00016, complete in this genome):
(1) L-Aspartate => 4-Phospho-L-aspartate. Reaction R00480.
(2) 4-Phospho-L-aspartate => L-Aspartate 4-semialdehyde. Reaction R02291.
(3) L-Aspartate 4-semialdehyde => (2S,4S)-4-Hydroxy-2,3,4,5-tetrahydrodipicolinate. L-Aspartate 4-semialdehyde + Pyruvate <=> (2S,4S)-4-Hydroxy-2,3,4,5-tetrahydrodipicolinate + H2O (R10147, EC 4.3.3.7). Catalysed by 4-hydroxy-tetrahydrodipicolinate synthase: dapA (NP095_09520).
(4) (2S,4S)-4-Hydroxy-2,3,4,5-tetrahydrodipicolinate => 2,3,4,5-Tetrahydrodipicolinate. 2,3,4,5-Tetrahydrodipicolinate + NAD+ + H2O <=> (2S,4S)-4-Hydroxy-2,3,4,5-tetrahydrodipicolinate + NADH + H+ (R04198, EC 1.17.1.8). Catalysed by 4-hydroxy-tetrahydrodipicolinate reductase: dapB (NP095_09565). Alternatively: 2,3,4,5-Tetrahydrodipicolinate + NADP+ + H2O <=> (2S,4S)-4-Hydroxy-2,3,4,5-tetrahydrodipicolinate + NADPH + H+ (R04199, EC 1.17.1.8). Catalysed by 4-hydroxy-tetrahydrodipicolinate reductase: dapB.
(5) 2,3,4,5-Tetrahydrodipicolinate => N-Succinyl-2-L-amino-6-oxoheptanedioate. Succinyl-CoA + 2,3,4,5-Tetrahydrodipicolinate + H2O <=> CoA + N-Succinyl-2-L-amino-6-oxoheptanedioate (R04365, EC 2.3.1.117). Catalysed by 2,3,4,5-tetrahydropyridine-2,6-dicarboxylate N-succinyltransferase: dapD (NP095_04020).
(6) N-Succinyl-2-L-amino-6-oxoheptanedioate <=> N-Succinyl-LL-2,6-diaminoheptanedioate. Reaction R04475.
(7) N-Succinyl-LL-2,6-diaminoheptanedioate => LL-2,6-Diaminoheptanedioate. N-Succinyl-LL-2,6-diaminoheptanedioate + H2O <=> Succinate + LL-2,6-Diaminoheptanedioate (R02734, EC 3.5.1.18). Catalysed by succinyl-diaminopimelate desuccinylase: dapE (NP095_11830).
(8) LL-2,6-Diaminoheptanedioate <=> meso-2,6-Diaminoheptanedioate (R02735, EC 5.1.1.7). Catalysed by diaminopimelate epimerase: dapF (NP095_06225).
(9) meso-2,6-Diaminoheptanedioate => L-Lysine. meso-2,6-Diaminoheptanedioate <=> L-Lysine + CO2 (R00451, EC 4.1.1.20). Catalysed by diaminopimelate decarboxylase: lysA (NP095_10730).

Further reactions:
- meso-2,6-Diaminoheptanedioate => UDP-N-acetylmuramoyl-L-alanyl-gamma-D-glutamyl-meso-2,6-diaminopimelate. ATP + UDP-N-acetylmuramoyl-L-alanyl-D-glutamate + meso-2,6-Diaminoheptanedioate <=> ADP + Orthophosphate + UDP-N-acetylmuramoyl-L-alanyl-gamma-D-glutamyl-meso-2,6-diaminopimelate (R02788, EC 6.3.2.13). Catalysed by UDP-N-acetylmuramoyl-L-alanyl-D-glutamate--2,6-diaminopimelate ligase: NP095_05980.

Modules complete in this genome:
- Lysine biosynthesis, succinyl-DAP pathway, aspartate => lysine (M00016)
